Murein Biosynthesis in Bacillus panaciterrae DSM 19096
Subsystem of EMBL GEMs Bacillus panaciterrae DSM 19096, a genome-scale metabolic model of Bacillus panaciterrae DSM 19096. It holds 4 reactions and 4 genes.
The model file names no subsystems; reactions are grouped by the subsystem or pathway that their identifiers have in BiGG, VMH, KEGG or MetaCyc, so a group may be only a fragment of its pathway.

1. Murein D,D-carboxypeptidase (murein5p3p) (periplasm), EC 3.4.16.4
   H2O + Two linked disacharide pentapeptide and tripeptide murein units (uncrosslinked, middle of chain) → D-Alanine + Two linked disacharide tetrapeptide and tripeptide murein units (uncrosslinked, middle of chain)  (periplasm)
   Genes: WP_028401881.1

2. Murein L,D-carboxypeptidase (murein4p3p) (periplasm), EC 3.4.17.13
   H2O + Two linked disacharide tetrapeptide and tripeptide murein units (uncrosslinked, middle of chain) → D-Alanine + Two linked disacharide tripeptide murein units (uncrosslinked, middle of chain)  (periplasm)

3. Murein polymerizing transglycosylase
   2 Undecaprenyl-diphospho-N-acetylmuramoyl-(N-acetylglucosamine)-L-ala-D-glu-meso-2,6-diaminopimeloyl-D-ala-D-ala [cytosol] → 2 H+ [cytosol] + 2 Undecaprenyl diphosphate [cytosol] + Two linked disacharide pentapeptide murein units (uncrosslinked, middle of chain) [periplasm]
   Genes: WP_028398913.1 or WP_028401826.1

4. Murein crosslinking transpeptidase 1B:(A2pm->A2pm) (periplasm)
   Two linked disacharide pentapeptide murein units (uncrosslinked, middle of chain) → D-Alanyl-D-alanine + Two disacharide linked murein units, pentapeptide corsslinked tripeptide (A2pm->A2pm) (middle of chain)  (periplasm)
   Genes: WP_028399653.1